AMP biosynthesis via salvage pathway in Heyndrickxia oleronia

Class: Purine metabolism. Proteins placed by automatic annotation (unreviewed entries).

Sub-pathway: AMP from ADP
Step 1 of 1: adenylate kinase (EC 2.7.4.3). Genes: adk (BWZ43_07420, A0A8E2I9B9)
  AMP + ATP = 2 ADP [RHEA:12973]

Sub-pathway: AMP from adenine
Step 1 of 1: adenine phosphoribosyltransferase (EC 2.4.2.7). Genes: apt (BWZ43_18540, A0A8E2I5W7)
  AMP + diphosphate = 5-phospho-alpha-D-ribose 1-diphosphate + adenine [RHEA:16609]
